One subsystem of AGORA2 Neisseria cinerea ATCC 14685, a genome-scale metabolic model of Neisseria cinerea ATCC 14685, version 2.01: 3 reactions and 4 genes.
Reactions are grouped by the subsystem they have in other AGORA2 strains.

- L-cysteinylglycine + Water → L-cysteine + Glycine in the cytoplasm. Alanyl Aminopeptidase (Cys-Gly) (EC 3.4.11.1, 3.4.11.2, 3.4.11.23, 3.4.13.-, 3.4.13.18), encoded by g.2181.peg.312 or g.2181.peg.1565 or g.2181.peg.189.
- ATP + gamma-L-Glutamyl-L-cysteine + Glycine → ADP + Reduced glutathione + proton + hydrogenphosphate in the cytoplasm. Glutathione Synthetase (EC 6.3.2.3), encoded by g.2181.peg.1413.
- L-cysteinylglycine + L-glutamate → Reduced glutathione + Water in the cytoplasm. Gamma-glutamyltransferase (EC 2.3.2.2), no gene assigned.

Genes: g.2181.peg.312, g.2181.peg.1565, g.2181.peg.189, g.2181.peg.1413

Subsystem: Glutathione metabolism